Regulon: GSVIVG01025461001 targets (part 1 of 2)
Species: Vitis vinifera
Database: PlantRegMap
Method: promoter scan with the factor's binding motif, no further support

Genes with the motif in their promoter (1725):
GSVIVG01022192001, GSVIVG01036723001, GSVIVG01031760001, GSVIVG01022354001, GSVIVG01010594001, GSVIVG01027715001, GSVIVG01007990001, GSVIVG01010746001, GSVIVG01037037001, GSVIVG01006218001, GSVIVG01033656001, GSVIVG01027821001, GSVIVG01018514001, GSVIVG01035766001, GSVIVG01034881001, GSVIVG01030965001, GSVIVG01014615001, GSVIVG01006792001, GSVIVG01005747001, GSVIVG01009599001, GSVIVG01013920001, GSVIVG01010752001, GSVIVG01025852001, GSVIVG01001687001, GSVIVG01016199001,
GSVIVG01015388001, GSVIVG01033406001, GSVIVG01023815001, GSVIVG01022068001, GSVIVG01023264001, GSVIVG01005997001, GSVIVG01008057001, GSVIVG01029438001, GSVIVG01034975001, GSVIVG01017761001, GSVIVG01001769001, GSVIVG01023343001, GSVIVG01016648001, GSVIVG01013248001, GSVIVG01024559001, GSVIVG01020183001, GSVIVG01029046001, GSVIVG01016225001, GSVIVG01015355001, GSVIVG01025064001, GSVIVG01010498001, GSVIVG01002261001, GSVIVG01023246001, GSVIVG01038121001, GSVIVG01034576001,
GSVIVG01007152001, GSVIVG01024649001, GSVIVG01010647001, GSVIVG01032703001, GSVIVG01012823001, GSVIVG01013124001, GSVIVG01010358001, GSVIVG01012101001, GSVIVG01027389001, GSVIVG01001053001, GSVIVG01014343001, GSVIVG01009316001, GSVIVG01003814001, GSVIVG01020362001, GSVIVG01022422001, GSVIVG01009853001, GSVIVG01014074001, GSVIVG01029396001, GSVIVG01004069001, GSVIVG01014240001, GSVIVG01010583001, GSVIVG01006204001, GSVIVG01010604001, GSVIVG01027652001, GSVIVG01030189001,
GSVIVG01038626001, GSVIVG01017933001, GSVIVG01032399001, GSVIVG01004940001, GSVIVG01012023001, GSVIVG01032493001, GSVIVG01034340001, GSVIVG01035798001, GSVIVG01002054001, GSVIVG01034532001, GSVIVG01021531001, GSVIVG01016560001, GSVIVG01011962001, GSVIVG01024785001, GSVIVG01037173001, GSVIVG01014127001, GSVIVG01038238001, GSVIVG01017756001, GSVIVG01025830001, GSVIVG01016193001, GSVIVG01021533001, GSVIVG01021825001, GSVIVG01012626001, GSVIVG01028698001, GSVIVG01016621001,
GSVIVG01033486001, GSVIVG01011468001, GSVIVG01008797001, GSVIVG01015213001, GSVIVG01031362001, GSVIVG01025386001, GSVIVG01023623001, GSVIVG01033562001, GSVIVG01034957001, GSVIVG01010933001, GSVIVG01020622001, GSVIVG01029215001, GSVIVG01012733001, GSVIVG01003502001, GSVIVG01025589001, GSVIVG01008932001, GSVIVG01001108001, GSVIVG01038228001, GSVIVG01016467001, GSVIVG01009428001, GSVIVG01035917001, GSVIVG01004963001, GSVIVG01023908001, GSVIVG01008531001, GSVIVG01015212001,
GSVIVG01015781001, GSVIVG01024056001, GSVIVG01023962001, GSVIVG01027648001, GSVIVG01035110001, GSVIVG01017206001, GSVIVG01032649001, GSVIVG01000252001, GSVIVG01008535001, GSVIVG01004751001, GSVIVG01032198001, GSVIVG01008349001, GSVIVG01030548001, GSVIVG01021697001, GSVIVG01003749001, GSVIVG01006626001, GSVIVG01019427001, GSVIVG01019407001, GSVIVG01013363001, GSVIVG01010584001, GSVIVG01027218001, GSVIVG01023749001, GSVIVG01026927001, GSVIVG01031802001, GSVIVG01000442001,
GSVIVG01008132001, GSVIVG01016814001, GSVIVG01036699001, GSVIVG01027903001, GSVIVG01000020001, GSVIVG01011423001, GSVIVG01035571001, GSVIVG01021167001, GSVIVG01013668001, GSVIVG01024573001, GSVIVG01015905001, GSVIVG01010767001, GSVIVG01027015001, GSVIVG01014327001, GSVIVG01025872001, GSVIVG01034712001, GSVIVG01008850001, GSVIVG01035441001, GSVIVG01004962001, GSVIVG01018957001, GSVIVG01012827001, GSVIVG01017838001, GSVIVG01027580001, GSVIVG01021502001, GSVIVG01012661001,
GSVIVG01027561001, GSVIVG01016750001, GSVIVG01004104001, GSVIVG01025401001, GSVIVG01018770001, GSVIVG01008647001, GSVIVG01020602001, GSVIVG01029319001, GSVIVG01036228001, GSVIVG01032440001, GSVIVG01023796001, GSVIVG01000309001, GSVIVG01023549001, GSVIVG01036797001, GSVIVG01016219001, GSVIVG01035600001, GSVIVG01027914001, GSVIVG01034882001, GSVIVG01011482001, GSVIVG01007119001, GSVIVG01031265001, GSVIVG01030547001, GSVIVG01008766001, GSVIVG01014225001, GSVIVG01018449001,
GSVIVG01011444001, GSVIVG01004820001, GSVIVG01010363001, GSVIVG01037191001, GSVIVG01034126001, GSVIVG01029460001, GSVIVG01005660001, GSVIVG01037960001, GSVIVG01000118001, GSVIVG01031006001, GSVIVG01000114001, GSVIVG01035641001, GSVIVG01037113001, GSVIVG01011646001, GSVIVG01002002001, GSVIVG01016293001, GSVIVG01003136001, GSVIVG01009245001, GSVIVG01031231001, GSVIVG01036120001, GSVIVG01011125001, GSVIVG01028056001, GSVIVG01022496001, GSVIVG01000832001, GSVIVG01029798001,
GSVIVG01016667001, GSVIVG01008043001, GSVIVG01015826001, GSVIVG01024339001, GSVIVG01005814001, GSVIVG01033063001, GSVIVG01000731001, GSVIVG01021019001, GSVIVG01036220001, GSVIVG01027582001, GSVIVG01018995001, GSVIVG01003912001, GSVIVG01007793001, GSVIVG01025848001, GSVIVG01008807001, GSVIVG01027570001, GSVIVG01037905001, GSVIVG01011392001, GSVIVG01000866001, GSVIVG01023684001, GSVIVG01009576001, GSVIVG01004810001, GSVIVG01007544001, GSVIVG01028460001, GSVIVG01011767001,
GSVIVG01023068001, GSVIVG01032607001, GSVIVG01018154001, GSVIVG01018818001, GSVIVG01036719001, GSVIVG01017401001, GSVIVG01001191001, GSVIVG01010470001, GSVIVG01032812001, GSVIVG01003567001, GSVIVG01015330001, GSVIVG01036150001, GSVIVG01026926001, GSVIVG01005025001, GSVIVG01013653001, GSVIVG01009725001, GSVIVG01000251001, GSVIVG01004375001, GSVIVG01032413001, GSVIVG01017293001, GSVIVG01038118001, GSVIVG01032816001, GSVIVG01034895001, GSVIVG01027575001, GSVIVG01026353001,
GSVIVG01032571001, GSVIVG01015437001, GSVIVG01022201001, GSVIVG01022113001, GSVIVG01028827001, GSVIVG01030594001, GSVIVG01032820001, GSVIVG01025019001, GSVIVG01020020001, GSVIVG01027409001, GSVIVG01006145001, GSVIVG01004008001, GSVIVG01032138001, GSVIVG01034344001, GSVIVG01025322001, GSVIVG01034066001, GSVIVG01022234001, GSVIVG01023327001, GSVIVG01032078001, GSVIVG01024075001, GSVIVG01022404001, GSVIVG01017976001, GSVIVG01018989001, GSVIVG01005202001, GSVIVG01028091001,
GSVIVG01013673001, GSVIVG01021001001, GSVIVG01016327001, GSVIVG01020715001, GSVIVG01016589001, GSVIVG01003608001, GSVIVG01032554001, GSVIVG01032406001, GSVIVG01023991001, GSVIVG01016556001, GSVIVG01033909001, GSVIVG01026267001, GSVIVG01018295001, GSVIVG01021393001, GSVIVG01025237001, GSVIVG01001140001, GSVIVG01035010001, GSVIVG01006978001, GSVIVG01008476001, GSVIVG01001689001, GSVIVG01025259001, GSVIVG01024179001, GSVIVG01027982001, GSVIVG01012741001, GSVIVG01019804001,
GSVIVG01003169001, GSVIVG01025524001, GSVIVG01035587001, GSVIVG01003776001, GSVIVG01032595001, GSVIVG01018992001, GSVIVG01015248001, GSVIVG01030075001, GSVIVG01032752001, GSVIVG01024062001, GSVIVG01014397001, GSVIVG01034021001, GSVIVG01030621001, GSVIVG01031963001, GSVIVG01030002001, GSVIVG01010771001, GSVIVG01015590001, GSVIVG01003708001, GSVIVG01023708001, GSVIVG01036568001, GSVIVG01031685001, GSVIVG01032491001, GSVIVG01001847001, GSVIVG01032402001, GSVIVG01035929001,
GSVIVG01019568001, GSVIVG01019439001, GSVIVG01028430001, GSVIVG01020556001, GSVIVG01012453001, GSVIVG01024219001, GSVIVG01009640001, GSVIVG01025314001, GSVIVG01013340001, GSVIVG01024293001, GSVIVG01018803001, GSVIVG01025927001, GSVIVG01036551001, GSVIVG01024160001, GSVIVG01037591001, GSVIVG01029591001, GSVIVG01009330001, GSVIVG01028314001, GSVIVG01001157001, GSVIVG01021098001, GSVIVG01028746001, GSVIVG01001308001, GSVIVG01031416001, GSVIVG01032724001, GSVIVG01029036001,
GSVIVG01015246001, GSVIVG01033358001, GSVIVG01014221001, GSVIVG01002377001, GSVIVG01036466001, GSVIVG01009197001, GSVIVG01016122001, GSVIVG01001168001, GSVIVG01027045001, GSVIVG01000186001, GSVIVG01020495001, GSVIVG01009001001, GSVIVG01007583001, GSVIVG01015897001, GSVIVG01026408001, GSVIVG01020431001, GSVIVG01025649001, GSVIVG01032497001, GSVIVG01015789001, GSVIVG01023033001, GSVIVG01028651001, GSVIVG01030833001, GSVIVG01030240001, GSVIVG01035630001, GSVIVG01018739001,
GSVIVG01035496001, GSVIVG01037250001, GSVIVG01026261001, GSVIVG01024787001, GSVIVG01028872001, GSVIVG01009455001, GSVIVG01028839001, GSVIVG01031529001, GSVIVG01031452001, GSVIVG01005260001, GSVIVG01018982001, GSVIVG01019667001, GSVIVG01036444001, GSVIVG01034072001, GSVIVG01016617001, GSVIVG01021789001, GSVIVG01008903001, GSVIVG01010579001, GSVIVG01009639001, GSVIVG01014171001, GSVIVG01001070001, GSVIVG01018206001, GSVIVG01015884001, GSVIVG01017246001, GSVIVG01037258001,
GSVIVG01016497001, GSVIVG01016337001, GSVIVG01014227001, GSVIVG01018398001, GSVIVG01022976001, GSVIVG01022145001, GSVIVG01028823001, GSVIVG01001979001, GSVIVG01034636001, GSVIVG01006444001, GSVIVG01011117001, GSVIVG01019643001, GSVIVG01030553001, GSVIVG01003953001, GSVIVG01009713001, GSVIVG01010491001, GSVIVG01009154001, GSVIVG01017207001, GSVIVG01008069001, GSVIVG01016889001, GSVIVG01004323001, GSVIVG01016553001, GSVIVG01037611001, GSVIVG01032938001, GSVIVG01026580001,
GSVIVG01033467001, GSVIVG01029374001, GSVIVG01019711001, GSVIVG01032819001, GSVIVG01008336001, GSVIVG01021226001, GSVIVG01004251001, GSVIVG01024694001, GSVIVG01013700001, GSVIVG01035201001, GSVIVG01011615001, GSVIVG01023583001, GSVIVG01003683001, GSVIVG01038567001, GSVIVG01025074001, GSVIVG01000156001, GSVIVG01015384001, GSVIVG01018742001, GSVIVG01004648001, GSVIVG01026740001, GSVIVG01038237001, GSVIVG01036930001, GSVIVG01019980001, GSVIVG01001269001, GSVIVG01036059001,
GSVIVG01032110001, GSVIVG01004085001, GSVIVG01015577001, GSVIVG01035977001, GSVIVG01035242001, GSVIVG01007875001, GSVIVG01022768001, GSVIVG01033480001, GSVIVG01007964001, GSVIVG01006068001, GSVIVG01035894001, GSVIVG01032632001, GSVIVG01032213001, GSVIVG01012686001, GSVIVG01021083001, GSVIVG01035432001, GSVIVG01008346001, GSVIVG01023800001, GSVIVG01029824001, GSVIVG01033893001, GSVIVG01009071001, GSVIVG01035027001, GSVIVG01005382001, GSVIVG01001205001, GSVIVG01016298001,
GSVIVG01024554001, GSVIVG01034121001, GSVIVG01004706001, GSVIVG01010346001, GSVIVG01018722001, GSVIVG01022415001, GSVIVG01038647001, GSVIVG01004097001, GSVIVG01019514001, GSVIVG01031463001, GSVIVG01034512001, GSVIVG01035408001, GSVIVG01024799001, GSVIVG01026508001, GSVIVG01018735001, GSVIVG01022598001, GSVIVG01028014001, GSVIVG01022409001, GSVIVG01027627001, GSVIVG01033707001, GSVIVG01033665001, GSVIVG01030651001, GSVIVG01023069001, GSVIVG01009021001, GSVIVG01015067001,
GSVIVG01008940001, GSVIVG01001367001, GSVIVG01024734001, GSVIVG01015895001, GSVIVG01033781001, GSVIVG01016245001, GSVIVG01028236001, GSVIVG01010228001, GSVIVG01025464001, GSVIVG01033466001, GSVIVG01026708001, GSVIVG01032508001, GSVIVG01025424001, GSVIVG01008543001, GSVIVG01027772001, GSVIVG01028219001, GSVIVG01005878001, GSVIVG01015278001, GSVIVG01015811001, GSVIVG01029730001, GSVIVG01027562001, GSVIVG01029713001, GSVIVG01018724001, GSVIVG01000415001, GSVIVG01008168001,
GSVIVG01015301001, GSVIVG01035370001, GSVIVG01022366001, GSVIVG01010585001, GSVIVG01027441001, GSVIVG01036683001, GSVIVG01030232001, GSVIVG01025784001, GSVIVG01027164001, GSVIVG01025189001, GSVIVG01021425001, GSVIVG01009920001, GSVIVG01035631001, GSVIVG01030191001, GSVIVG01024503001, GSVIVG01009648001, GSVIVG01003208001, GSVIVG01011576001, GSVIVG01020687001, GSVIVG01008533001, GSVIVG01019835001, GSVIVG01001692001, GSVIVG01032474001, GSVIVG01037393001, GSVIVG01018563001,
GSVIVG01037400001, GSVIVG01023204001, GSVIVG01003545001, GSVIVG01037683001, GSVIVG01019683001, GSVIVG01027019001, GSVIVG01034364001, GSVIVG01017685001, GSVIVG01014553001, GSVIVG01023023001, GSVIVG01032717001, GSVIVG01035559001, GSVIVG01036114001, GSVIVG01015162001, GSVIVG01025765001, GSVIVG01016702001, GSVIVG01011051001, GSVIVG01038634001, GSVIVG01003416001, GSVIVG01018838001, GSVIVG01009681001, GSVIVG01035457001, GSVIVG01012890001, GSVIVG01001304001, GSVIVG01003733001,
GSVIVG01011357001, GSVIVG01008265001, GSVIVG01037748001, GSVIVG01033469001, GSVIVG01037701001, GSVIVG01030179001, GSVIVG01031320001, GSVIVG01025923001, GSVIVG01029333001, GSVIVG01029768001, GSVIVG01037667001, GSVIVG01038623001, GSVIVG01006270001, GSVIVG01000448001, GSVIVG01025854001, GSVIVG01002525001, GSVIVG01012233001, GSVIVG01004095001, GSVIVG01015448001, GSVIVG01034927001, GSVIVG01011052001, GSVIVG01027347001, GSVIVG01011806001, GSVIVG01012001001, GSVIVG01011075001,
GSVIVG01020873001, GSVIVG01025289001, GSVIVG01029860001, GSVIVG01029208001, GSVIVG01008477001, GSVIVG01013112001, GSVIVG01033094001, GSVIVG01007375001, GSVIVG01020839001, GSVIVG01000134001, GSVIVG01035995001, GSVIVG01019870001, GSVIVG01019222001, GSVIVG01011251001, GSVIVG01008930001, GSVIVG01005902001, GSVIVG01033419001, GSVIVG01021796001, GSVIVG01027480001, GSVIVG01033247001, GSVIVG01000214001, GSVIVG01036736001, GSVIVG01016436001, GSVIVG01020189001, GSVIVG01016723001,
GSVIVG01021040001, GSVIVG01030706001, GSVIVG01007074001, GSVIVG01011438001, GSVIVG01007908001, GSVIVG01031259001, GSVIVG01031954001, GSVIVG01002259001, GSVIVG01035750001, GSVIVG01009575001, GSVIVG01011002001, GSVIVG01007772001, GSVIVG01025303001, GSVIVG01021405001, GSVIVG01020548001, GSVIVG01024562001, GSVIVG01016197001, GSVIVG01034490001, GSVIVG01000108001, GSVIVG01029150001, GSVIVG01009710001, GSVIVG01018495001, GSVIVG01024988001, GSVIVG01015588001, GSVIVG01027854001,
GSVIVG01026715001, GSVIVG01007446001, GSVIVG01021791001, GSVIVG01036288001, GSVIVG01036518001, GSVIVG01028017001, GSVIVG01024907001, GSVIVG01001059001, GSVIVG01034156001, GSVIVG01037789001, GSVIVG01003988001, GSVIVG01013702001, GSVIVG01020023001, GSVIVG01008319001, GSVIVG01014647001, GSVIVG01020587001, GSVIVG01036640001, GSVIVG01013362001, GSVIVG01009186001, GSVIVG01010329001, GSVIVG01016752001, GSVIVG01022813001, GSVIVG01019446001, GSVIVG01032919001, GSVIVG01032785001,
GSVIVG01031605001, GSVIVG01017849001, GSVIVG01009221001, GSVIVG01032864001, GSVIVG01028673001, GSVIVG01037669001, GSVIVG01017376001, GSVIVG01009747001, GSVIVG01000192001, GSVIVG01007889001, GSVIVG01017556001, GSVIVG01036089001, GSVIVG01022294001, GSVIVG01027502001, GSVIVG01013407001, GSVIVG01026760001, GSVIVG01028819001, GSVIVG01027073001, GSVIVG01018462001, GSVIVG01001064001, GSVIVG01019058001, GSVIVG01033194001, GSVIVG01030948001, GSVIVG01023081001, GSVIVG01002260001,
GSVIVG01000932001, GSVIVG01030434001, GSVIVG01017678001, GSVIVG01028877001, GSVIVG01014291001, GSVIVG01027151001, GSVIVG01028923001, GSVIVG01022087001, GSVIVG01025573001, GSVIVG01008800001, GSVIVG01002204001, GSVIVG01013056001, GSVIVG01011690001, GSVIVG01022620001, GSVIVG01004109001, GSVIVG01018740001, GSVIVG01014187001, GSVIVG01033708001, GSVIVG01012193001, GSVIVG01020511001, GSVIVG01032405001, GSVIVG01019393001, GSVIVG01036627001, GSVIVG01017363001, GSVIVG01011037001,
GSVIVG01009005001, GSVIVG01008656001, GSVIVG01015813001, GSVIVG01016852001, GSVIVG01032217001, GSVIVG01016713001, GSVIVG01011694001, GSVIVG01035534001, GSVIVG01018940001, GSVIVG01037840001, GSVIVG01009066001, GSVIVG01028889001, GSVIVG01013013001, GSVIVG01037110001, GSVIVG01005877001, GSVIVG01000066001, GSVIVG01028196001, GSVIVG01004718001, GSVIVG01036964001, GSVIVG01026608001, GSVIVG01030225001, GSVIVG01033445001, GSVIVG01035120001, GSVIVG01031649001, GSVIVG01018693001,
GSVIVG01032391001, GSVIVG01005416001, GSVIVG01019840001, GSVIVG01018728001, GSVIVG01021262001, GSVIVG01033737001, GSVIVG01027046001, GSVIVG01032655001, GSVIVG01028355001, GSVIVG01034187001, GSVIVG01036918001, GSVIVG01028887001, GSVIVG01031951001, GSVIVG01034691001, GSVIVG01023148001, GSVIVG01000559001, GSVIVG01001528001, GSVIVG01037758001, GSVIVG01009103001, GSVIVG01034191001, GSVIVG01012376001, GSVIVG01034158001, GSVIVG01032826001, GSVIVG01022524001, GSVIVG01021310001,
GSVIVG01007271001, GSVIVG01004080001, GSVIVG01023568001, GSVIVG01030444001, GSVIVG01022097001, GSVIVG01025165001, GSVIVG01025950001, GSVIVG01018014001, GSVIVG01025229001, GSVIVG01017906001, GSVIVG01029260001, GSVIVG01016771001, GSVIVG01000871001, GSVIVG01011153001, GSVIVG01022669001, GSVIVG01037229001, GSVIVG01024655001, GSVIVG01035036001, GSVIVG01034008001, GSVIVG01012219001, GSVIVG01012339001, GSVIVG01021759001, GSVIVG01001907001, GSVIVG01032975001, GSVIVG01028985001,
GSVIVG01033690001, GSVIVG01023046001, GSVIVG01030564001, GSVIVG01018037001, GSVIVG01024537001, GSVIVG01019562001, GSVIVG01015867001, GSVIVG01001473001, GSVIVG01024788001, GSVIVG01018488001, GSVIVG01038531001, GSVIVG01020549001, GSVIVG01001980001, GSVIVG01008921001, GSVIVG01012217001, GSVIVG01009181001, GSVIVG01036910001, GSVIVG01016286001, GSVIVG01020404001, GSVIVG01028459001, GSVIVG01031847001, GSVIVG01001951001, GSVIVG01006276001, GSVIVG01018875001, GSVIVG01000716001,
GSVIVG01019028001, GSVIVG01022250001, GSVIVG01015502001, GSVIVG01035401001, GSVIVG01012120001, GSVIVG01028074001, GSVIVG01016365001, GSVIVG01023714001, GSVIVG01001293001, GSVIVG01021394001, GSVIVG01013544001, GSVIVG01020838001, GSVIVG01029729001, GSVIVG01016703001, GSVIVG01011007001, GSVIVG01035804001, GSVIVG01024638001, GSVIVG01018030001, GSVIVG01003168001, GSVIVG01031739001, GSVIVG01008277001, GSVIVG01000109001, GSVIVG01016767001, GSVIVG01021249001, GSVIVG01022199001
